Hyperlysinemia I, Familial (SMP0120811, PW122072)

Organism: Rattus norvegicus
Category: Metabolite Pathway / Disease

Description
Hyperlysinemia type I is a rare inherited inborn error of metabolism (IEM) of lysine metabolism. It is an autosomal recessive disorder that is caused by a defect in the alpha-aminoadipic semialdehyde synthase gene (AASS). The AASS gene encodes a bifunctional enzyme that contains lysine alpha-ketoglutarate reductase and saccharopine dehydrogenase. In hyperlysinemia type I, both enzymatic functions of AASS are defective. AASS is involved in the first two steps of the lysine degradation pathway. Lysine-alpha-ketoglutarate reductase catalyzes the metabolism of lysine to saccharopine, which is then cleaved to alpha-aminoadipic semialdehyde and glutamic acid by saccharopine dehydrogenase. Hyperlysinemia type I is characterized by elevated blood levels of the amino acid lysine, a building block of most proteins. Pipecolic acid can also be increased in serum and urine, while ornithine is typically decreased. Clinical symptoms of hyperlysinemia are highly variable. The descriptions range from symptom-free to severe developmental delay, spastic diplegia, seizures, rigidity, coma, episodic vomiting, and diarrhea. For the vast majority of people, hyperlysinemia typically causes no health problems, and most people with elevated lysine levels are unaware that they have this condition.

Proteins
Acetyl-CoA acetyltransferase, mitochondrial (Acat1, P17764); Short-chain specific acyl-CoA dehydrogenase, mitochondrial (Acads, P15651); Enoyl-CoA hydratase, mitochondrial (Echs1, P14604); Hydroxyacyl-coenzyme A dehydrogenase, mitochondrial (Hadh, Q9WVK7); Alpha-aminoadipic semialdehyde synthase, mitochondrial (Aass, A2VCW9); Aldehyde dehydrogenase, mitochondrial (Aldh2, P11884); Mitochondrial ornithine transporter 1; Dihydrolipoyllysine-residue succinyltransferase component of 2-oxoglutarate dehydrogenase complex, mitochondrial (Dlst, Q5XI35); Cationic amino acid transporter 2 (Slc7a2, B5D5P0); Kynurenine/alpha-aminoadipate aminotransferase, mitochondrial (Aadat, Q64602); Probable 2-oxoglutarate dehydrogenase E1 component DHKTD1, mitochondrial (Dhtkd1, Q4KLP0); Pipecolic acid and sarcosine oxidase (Pipox, Q5I0K1); Dihydrolipoyl dehydrogenase, mitochondrial (Dld, Q6P6R2)

Metabolites
(S)-2,3,4,5-Tetrahydropiperidine-2-carboxylate; 3-Hydroxybutyryl-CoA; Acetoacetyl-CoA; Acetyl-CoA; Allysine; Aminoadipic acid; Carbon dioxide; Coenzyme A; Crotonoyl-CoA; Glutaryl-CoA; Hydrogen Ion; Hydrogen peroxide; L-Glutamic acid; L-Lysine; L-Pipecolic acid; NAD; NADH; NADP; NADPH; Oxoadipic acid; Oxoglutaric acid; Oxygen; Reduced electron-transfer flavoprotein; Saccharopine; Water; electron-transfer flavoprotein

Steps
1. Transport: L-Lysine [Extracellular Space] => L-Lysine [Cytoplasm]; transporter: Cationic amino acid transporter 2 (Slc7a2)
2. Transport: L-Lysine [Cytoplasm] => L-Lysine [Mitochondrion]; transporter: Mitochondrial ornithine transporter 1
3. L-Lysine + Oxoglutaric acid + NADPH => Saccharopine + Water + NADP; catalysed by Alpha-aminoadipic semialdehyde synthase, mitochondrial (Aass); in Mitochondrion
4. NAD + Saccharopine + Water => L-Glutamic acid + Allysine + NADH; catalysed by Alpha-aminoadipic semialdehyde synthase, mitochondrial (Aass); in Mitochondrion
5. NAD + Water + Allysine => Aminoadipic acid + NADH; catalysed by Alpha-aminoadipic semialdehyde dehydrogenase (Aldh2); in Mitochondrion
6. Oxoglutaric acid + Aminoadipic acid <=> L-Glutamic acid + Oxoadipic acid; catalysed by Kynurenine/alpha-aminoadipate aminotransferase, mitochondrial (Aadat); in Mitochondrion
7. Coenzyme A + Oxoadipic acid => Carbon dioxide + Glutaryl-CoA; catalysed by Oxoglutarate dehydrogenase complex (Dlst, Dld, Dhtkd1); EC 1.2.4.2; in Mitochondrion
8. electron-transfer flavoprotein + Glutaryl-CoA => Carbon dioxide + Reduced electron-transfer flavoprotein + Crotonoyl-CoA; catalysed by Glutaryl-CoA dehydrogenase, mitochondrial (Acads); EC 1.3.8.6; in Mitochondrion
9. 2 Acetyl-CoA <=> Acetoacetyl-CoA + Coenzyme A; catalysed by Acetyl-CoA acetyltransferase, mitochondrial (Acat1); EC 2.3.1.9; in Mitochondrion
10. 3-Hydroxybutyryl-CoA <=> Water + Crotonoyl-CoA; catalysed by Enoyl-CoA hydratase, mitochondrial (Echs1); EC 4.2.1.17; in Mitochondrion
11. NAD + 3-Hydroxybutyryl-CoA => Acetoacetyl-CoA + Hydrogen Ion + NADH; catalysed by Hydroxyacyl-coenzyme A dehydrogenase, mitochondrial (Hadh); EC 1.1.1.35; in Mitochondrion
12. Oxygen + L-Pipecolic acid => (S)-2,3,4,5-Tetrahydropiperidine-2-carboxylate + Hydrogen peroxide; catalysed by Pipecolic acid and sarcosine oxidase (Pipox); in Peroxisome
13. (S)-2,3,4,5-Tetrahydropiperidine-2-carboxylate + Water <=> Allysine; spontaneous; in Cytoplasm

Linked pathways
Citric Acid Cycle (SMP0000057) via Acetyl-CoA; Biotin Metabolism (SMP0000066) via L-Lysine

References
PMID 934735, PMID 12359132, PMID 15489334, PMID 15057822, PMID 8088832, PMID 9417906, PMID 7493966